# Cell wall organisation > hemicellulose > heteromannan > modification and degradation > endo-beta-1,4-mannanase

Organism: Carpinus fangiana
Source: MapMan bin assignment (PLAZA 5.0)

Genes assigned to this bin (5):
- Cfa004339
- Cfa008062
- Cfa013856
- Cfa014620
- Cfa017012

Identifier: 21.2.3.2.2
Parent bin: Cell wall organisation > hemicellulose > heteromannan > modification and degradation
